Organism: Oryza australiensis

Inferred computationally, by protein orthology, from the curated rice pathway; names of forms and residue numbers follow that pathway's proteins.

Steps in order:

(1) Phenylalanine ammonia-lyase
Inputs: L-Phe
Outputs: NH3 + trans-cinnamate
Compartment: cytosol
Catalyst: Homologues of phenylalanine ammonia-lyase (LOC_OS04G43760.1), phenylalanine ammonia-lyase activity (EC 4.3.1.24)
Where:
  L-Phe = L-phenylalanine zwitterion
  trans-cinnamate = trans-cinnamic acid
  Homologues of phenylalanine ammonia-lyase (LOC_OS04G43760.1) = any of AuLcomp640_c0_seq2, AuLcomp9251_c0_seq2, AuLcomp640_c0_seq1, AuLcomp9251_c0_seq1
Follows, from another pathway: aromatic amino acid transferase
Next: step 2

(2) Trans-cinnamate 4-monooxygenase
Inputs: trans-cinnamate + O2 + NADPH + H+
Outputs: H2O + NADP+ + 4-coumarate
Compartment: cytosol
Catalyst: Homologues of cytochrome P450 (LOC_OS05G25640.1), trans-cinnamate 4-monooxygenase activity (EC 1.14.14.91)
Where:
  4-coumarate = trans-4-coumaric acid
  Homologues of cytochrome P450 (LOC_OS05G25640.1) = any of AuLcomp17032_c0_seq1, AuLcomp17034_c0_seq1

Members (6): AuLcomp17032_c0_seq1, AuLcomp17034_c0_seq1, AuLcomp640_c0_seq1, AuLcomp640_c0_seq2, AuLcomp9251_c0_seq1, AuLcomp9251_c0_seq2

These steps make up the pathway: Phenylpropanoid biosynthesis, initial reactions
Plant Reactome R-OAU-1119582; GO: coumarin biosynthetic process (GO:0009805)

Parent pathway: Secondary metabolism